Pathway: Glyoxylate and dicarboxylate metabolism - Kushneria konosiri
KEGG pathway kus00630
Organism: Kushneria konosiri (Prokaryotes > Bacteria > other Gammaproteobacteria > Kushneria)
Genes are placed on KEGG's reference pathway by orthology. The organism may not use every step.
Class: Metabolism > Carbohydrate metabolism

[Photorespiration (module M00532, partly present)]
1) D-Ribulose 1,5-bisphosphate => 2-Phosphoglycolate + 3-Phospho-D-glycerate. Reaction R03140. No gene is listed for this step.
2) 2-Phosphoglycolate => Glycolate. 2-Phosphoglycolate + H2O <=> Glycolate + Orthophosphate (R01334, EC 3.1.3.18). Catalysed by phosphoglycolate phosphatase: B9G99_13965, B9G99_00345.
3) Glycolate + Oxygen <=> Glyoxylate + Hydrogen peroxide. Reaction R00475. No gene is listed for this step.
4) Hydrogen peroxide => Oxygen. 2 Hydrogen peroxide <=> Oxygen + 2 H2O (R00009, EC 1.11.1.6). Catalysed by catalase: B9G99_12975, B9G99_12980.
5) From the product of step 3: Glyoxylate + L-Glutamate => 2-Oxoglutarate + Glycine. Glycine + 2-Oxoglutarate <=> Glyoxylate + L-Glutamate (R00372, EC 2.6.1.44). Catalysed by alanine-glyoxylate transaminase / serine-glyoxylate transaminase / serine-pyruvate transaminase: B9G99_03215.
Alternative to step 5: Glyoxylate => Glycine. L-Alanine + Glyoxylate <=> Pyruvate + Glycine (R00369, EC 2.6.1.44). Catalysed by alanine-glyoxylate transaminase / serine-glyoxylate transaminase / serine-pyruvate transaminase: B9G99_03215.
6) Glycine => L-Serine. 5,10-Methylenetetrahydrofolate + Glycine + H2O <=> Tetrahydrofolate + L-Serine (R00945, EC 2.1.2.1). Catalysed by glycine hydroxymethyltransferase: glyA (B9G99_01705), glyA (B9G99_08135), glyA (B9G99_06205).
7) L-Serine + Glyoxylate <=> Hydroxypyruvate + Glycine (R00588, EC 2.6.1.45). Catalysed by alanine-glyoxylate transaminase / serine-glyoxylate transaminase / serine-pyruvate transaminase: B9G99_03215.
8) Hydroxypyruvate => D-Glycerate. D-Glycerate + NAD+ <=> Hydroxypyruvate + NADH + H+ (R01388, EC 1.1.1.29, 1.1.1.81). Catalysed by glycerate dehydrogenase: B9G99_14880; glyoxylate/hydroxypyruvate reductase: B9G99_10880, B9G99_06700. Alternatively: D-Glycerate + NADP+ <=> Hydroxypyruvate + NADPH + H+ (R01392, EC 1.1.1.79, 1.1.1.81). Catalysed by glyoxylate/hydroxypyruvate reductase: B9G99_10880, B9G99_06700.
9) D-Glycerate => 3-Phospho-D-glycerate. Reaction R01514. No gene is listed for this step.
10) From the product of step 7: Glycine => Ammonia. Glycine + Tetrahydrofolate + NAD+ <=> 5,10-Methylenetetrahydrofolate + Ammonia + CO2 + NADH + H+ (R01221, EC 1.4.1.27). Catalysed by glycine cleavage system P protein (glycine dehydrogenase): B9G99_15050; dihydrolipoyl dehydrogenase: B9G99_12885, B9G99_13060; glycine cleavage system T protein (aminomethyltransferase): gcvT (B9G99_15035); glycine cleavage system H protein: B9G99_15045.

[Further reactions]
Acetyl-CoA => Acetoacetyl-CoA. 2 Acetyl-CoA <=> CoA + Acetoacetyl-CoA (R00238, EC 2.3.1.9). Catalysed by acetyl-CoA C-acetyltransferase: B9G99_04485.
Propanoyl-CoA => (S)-Methylmalonyl-CoA. ATP + Propanoyl-CoA + HCO3- <=> ADP + Orthophosphate + (S)-Methylmalonyl-CoA (R01859, EC 6.4.1.3). Catalysed by acetyl-CoA/propionyl-CoA/long-chain acyl-CoA carboxylase, biotin carboxylase, biotin carboxyl carrier protein: B9G99_06720.
Acetyl-CoA + Oxaloacetate <=> Citrate. Citrate + CoA <=> Acetyl-CoA + H2O + Oxaloacetate (R00351, EC 2.3.3.1). Catalysed by citrate synthase: B9G99_12850.
Citrate <=> cis-Aconitate. Citrate <=> cis-Aconitate + H2O (R01325, EC 4.2.1.3). Catalysed by aconitate hydratase: B9G99_02780, B9G99_06885.
cis-Aconitate <=> Isocitrate. Isocitrate <=> cis-Aconitate + H2O (R01900, EC 4.2.1.3). Catalysed by aconitate hydratase: B9G99_02780, B9G99_06885.
Formate <=> CO2. Formate + NAD+ <=> H+ + CO2 + NADH (R00519, EC 1.17.1.9). Catalysed by formate dehydrogenase major subunit: B9G99_03970, B9G99_04265; formate dehydrogenase iron-sulfur subunit: B9G99_03965, B9G99_04260; formate dehydrogenase subunit delta: B9G99_03975; formate dehydrogenase subunit gamma: B9G99_03960, B9G99_04255.
Glycolaldehyde <=> Glycolate. Glycolaldehyde + NAD+ + H2O <=> Glycolate + NADH + H+ (R01333, EC 1.2.1.21). Catalysed by lactaldehyde dehydrogenase / glycolaldehyde dehydrogenase: B9G99_13120.
Glycolate <=> Glyoxylate. Glycolate + NADP+ <=> Glyoxylate + NADPH + H+ (R00465, EC 1.1.1.79). Catalysed by glyoxylate/hydroxypyruvate reductase: B9G99_10880, B9G99_06700.
Glycolate <=> Glyoxylate. Glycolate + NAD+ <=> Glyoxylate + NADH + H+ (R00717, EC 1.1.1.29). Catalysed by glycerate dehydrogenase: B9G99_14880.
L-Glutamate => L-Glutamine. ATP + L-Glutamate + Ammonia <=> ADP + Orthophosphate + L-Glutamine (R00253, EC 6.3.1.2). Catalysed by glutamine synthetase: B9G99_04770, B9G99_16465, B9G99_16490.
D-Glycerate => 2-Phospho-D-glycerate. D-Glycerate + ATP <=> 2-Phospho-D-glycerate + ADP (R08572, EC 2.7.1.165). Catalysed by glycerate 2-kinase: B9G99_09180.
Acetate => Acetyl-CoA. ATP + Acetate + CoA <=> AMP + Diphosphate + Acetyl-CoA (R00235, EC 6.2.1.1). Catalysed by acetyl-CoA synthetase: B9G99_11615.
4-Hydroxy-2-oxoglutarate <=> Pyruvate + Glyoxylate (R00470, EC 4.1.3.42). Catalysed by 2-dehydro-3-deoxyphosphogluconate aldolase / (4S)-4-hydroxy-2-oxoglutarate aldolase: B9G99_02130.
N-Formylderivatives => Formate. 10-Formyltetrahydrofolate + H2O <=> Formate + Tetrahydrofolate (R00944, EC 3.5.1.10). Catalysed by formyltetrahydrofolate deformylase: B9G99_15505, B9G99_06230, B9G99_08160.
meso-Tartaric acid <=> 2-Hydroxy-3-oxosuccinate. meso-Tartaric acid + NAD+ <=> 2-Hydroxy-3-oxosuccinate + NADH + H+ (R02545, EC 1.1.1.93). Catalysed by tartrate dehydrogenase/decarboxylase / D-malate dehydrogenase: B9G99_10385.
(R,R)-Tartaric acid <=> 2-Hydroxy-3-oxosuccinate. (R,R)-Tartaric acid + NAD+ <=> 2-Hydroxy-3-oxosuccinate + NADH + H+ (R06180, EC 1.1.1.93). Catalysed by tartrate dehydrogenase/decarboxylase / D-malate dehydrogenase: B9G99_10385.

[Modules complete in this genome]
Glycine cleavage system (M00621)
